Hexose metabolism in Tetracentron sinense

Class: Carbohydrate metabolism. Proteins placed by automatic annotation (unreviewed entries).

Member: aldose 1-epimerase (EC 5.1.3.3). Genes: HHK36_029954 (A0A834YAJ5), HHK36_024504 (A0A834YJ32), HHK36_024756 (A0A834YRC1), HHK36_007210 (A0A834ZIV2)
  alpha-D-glucose = beta-D-glucose [RHEA:10264]
Member: hexokinase (EC 2.7.1.1). Genes: HHK36_014238 (A0A834Z7T6)
  a D-hexose + ATP = a D-hexose 6-phosphate + ADP + H(+) [RHEA:22740]
Member: hexokinase (EC 2.7.1.1). Genes: HHK36_031883 (A0A834Y8V1), HHK36_025552 (A0A834YKN7), HHK36_006234 (A0A834ZH31), HHK36_021698 (A0A835DAW3), HHK36_014236 (A0A835DEZ7)
  a D-hexose + ATP = a D-hexose 6-phosphate + ADP + H(+) [RHEA:22740]
  D-fructose + ATP = D-fructose 6-phosphate + ADP + H(+) [RHEA:16125]
Other members. Genes: HHK36_031508 (A0A834Y718), HHK36_031086 (A0A834YCW2), HHK36_008644 (A0A834ZGQ1), HHK36_031218 (A0A835D2B5), HHK36_019709 (A0A835D9U8), HHK36_017821 (A0A835DA97)
